A KEGG organism pathway
Organism: Panthera pardus (leopard) (Eukaryotes > Animals > Mammals > Carnivora)
Derived from the reference map by orthology, which does not show that the pathway is active here.

## Interactions and regulation (reference wiring, genes placed by orthology)
Key: -> activation, -| inhibition, => induced expression, =| repressed expression, --- binding, -+- dissociation, ..> indirect effect, -/- lost interaction, ... state change.
PTH -> PTH1R
PTH1R -> 109253465 [GNAS]/109253466 [GNAS]
109253465 [GNAS]/109253466 [GNAS] -> ADCY6/ADCY9
ADCY6/ADCY9 -> 3',5'-Cyclic AMP
3',5'-Cyclic AMP -> PRKACB/PRKACA
PRKACB/PRKACA -> TRPV5 (phosphorylation)
Calcitriol --- VDR
VDR => TRPV5; CALB1; SLC8A2/SLC8A1/SLC8A3
Estradiol-17beta --- ESR1
ESR1 => TRPV5; CALB1; ATP2B2 group (ATP2B2, ATP2B4, ATP2B3, ATP2B1); SLC8A2/SLC8A1/SLC8A3
RAB11A --- TRPV5
TRPV5 --- RAB11A
KL -> ATP1A2 group (ATP1A2, ATP1A3, ATP1A1, ATP1B2, ATP1B4, ATP1B1, ATP1B3, FXYD2, 109257219 [ATP1A])
ATP1A2 group -> SLC8A2/SLC8A1/SLC8A3 (indirect effect)
KLK1/109252991 [KLK1_2] -> BDKRB2
BDKRB2 -> GNAQ
GNAQ -> PLCB3 group (PLCB3, PLCB2, PLCB4, PLCB1)
PLCB3 group -> Diacylglycerol
Diacylglycerol -> PRKCA/PRKCB/PRKCG
PRKCA/PRKCB/PRKCG -> TRPV5 (phosphorylation)
KL -> TRPV5
Calcium cation --- CALB1
Calcium cation -+- CALB1

## Genes
109252991: tissue kallikrein [K01325; EC 3.4.21.35]
KLK1 (109252996): tissue kallikrein [K01325; EC 3.4.21.35]
DNM1 (109250082): dynamin-1 isoform X1 [K01528; EC 3.6.5.5]
DNM3 (109252388): dynamin-3 isoform X1 [K01528; EC 3.6.5.5]
FXYD2 (109278582): sodium/potassium-transporting ATPase subunit gamma isoform X1 [K01538]
109257219: sodium/potassium-transporting ATPase subunit alpha-4 isoform X1 [K01539; EC 7.2.2.13]
ATP1A2 (109257221): sodium/potassium-transporting ATPase subunit alpha-2 [K01539; EC 7.2.2.13]
ATP1A3 (109257944): sodium/potassium-transporting ATPase subunit alpha-3 isoform X1 [K01539; EC 7.2.2.13]
ATP1A1 (109272127): sodium/potassium-transporting ATPase subunit alpha-1 isoform X1 [K01539; EC 7.2.2.13]
ATP1B2 (109245933): sodium/potassium-transporting ATPase subunit beta-2 isoform X1 [K01540]
ATP1B4 (109250740): protein ATP1B4 isoform X1 [K01540]
ATP1B1 (109251996): sodium/potassium-transporting ATPase subunit beta-1 [K01540]
ATP1B3 (109260258): sodium/potassium-transporting ATPase subunit beta-3 [K01540]
PRKCA (109277056): protein kinase C alpha type isoform X1 [K02677; EC 2.7.11.13]
BDKRB2 (109274530): B2 bradykinin receptor isoform X1 [K03916]
PRKACB (109246175): cAMP-dependent protein kinase catalytic subunit beta isoform X1 [K04345; EC 2.7.11.11]
PRKACA (109253991): cAMP-dependent protein kinase catalytic subunit alpha isoform X1 [K04345; EC 2.7.11.11]
PTH1R (109247966): parathyroid hormone receptor 1 [K04585]
109253465: guanine nucleotide-binding protein G(s) subunit alpha [K04632]
109253466: guanine nucleotide-binding protein G(s) subunit alpha [K04632]
GNAQ (109275364): guanine nucleotide-binding protein G(q) subunit alpha isoform X1 [K04634]
CLTA (109270144): clathrin light chain A isoform X1 [K04644]
CLTB (109267551): clathrin light chain B isoform X1 [K04645]
CLTC (109256112): clathrin heavy chain 1 [K04646]
CLTCL1 (109258633): clathrin heavy chain 2 isoform X1 [K04646]
TRPV5 (109268873): transient receptor potential cation channel subfamily V member 5 [K04974]
PTH (109271163): parathyroid hormone [K05261]
SLC8A2 (109253165): sodium/calcium exchanger 2 isoform X1 [K05849]
SLC8A1 (109265357): sodium/calcium exchanger 1 isoform X1 [K05849]
SLC8A3 (109268240): sodium/calcium exchanger 3 isoform X1 [K05849]
ATP2B2 (109254361): plasma membrane calcium-transporting ATPase 2 isoform X1 [K05850; EC 7.2.2.10]
ATP2B4 (109256714): plasma membrane calcium-transporting ATPase 4 isoform X1 [K05850; EC 7.2.2.10]
ATP2B3 (109259867): plasma membrane calcium-transporting ATPase 3 isoform X1 [K05850; EC 7.2.2.10]
ATP2B1 (109265308): plasma membrane calcium-transporting ATPase 1 isoform X1 [K05850; EC 7.2.2.10]
PLCB3 (109246661): 1-phosphatidylinositol 4,5-bisphosphate phosphodiesterase beta-3 isoform X1 [K05858; EC 3.1.4.11]
PLCB2 (109263166): 1-phosphatidylinositol 4,5-bisphosphate phosphodiesterase beta-2 isoform X1 [K05858; EC 3.1.4.11]
PLCB4 (109274721): 1-phosphatidylinositol 4,5-bisphosphate phosphodiesterase beta-4 isoform X1 [K05858; EC 3.1.4.11]
PLCB1 (109274722): 1-phosphatidylinositol 4,5-bisphosphate phosphodiesterase beta-1 isoform X1 [K05858; EC 3.1.4.11]
RAB11A (109262826): ras-related protein Rab-11A [K07904]
ADCY6 (109249043): adenylate cyclase type 6 [K08046; EC 4.6.1.1]
ADCY9 (109278247): adenylate cyclase type 9 [K08049; EC 4.6.1.1]
VDR (109249026): vitamin D3 receptor [K08539]
ESR1 (109256413): estrogen receptor alpha [K08550]
AP2A1 (109253031): LOW QUALITY PROTEIN: AP-2 complex subunit alpha-1 [K11824]
AP2A2 (109259784): AP-2 complex subunit alpha-2 isoform X1 [K11824]
AP2B1 (109251948): AP-2 complex subunit beta isoform X1 [K11825]
AP2M1 (109275219): AP-2 complex subunit mu isoform X1 [K11826]
AP2S1 (109253183): AP-2 complex subunit sigma [K11827]
KL (109266060): klotho [K14756; EC 3.2.1.31]
CALB1 (109269463): calbindin [K14757]
PRKCB (109255537): protein kinase C beta type isoform X1 [K19662; EC 2.7.11.13]
PRKCG (109259277): protein kinase C gamma type isoform X1 [K19663; EC 2.7.11.13]
DNM2 (109254091): dynamin-2 isoform X1 [K23484; EC 3.6.5.5]

This pathway is Endocrine and other factor-regulated calcium reabsorption - Panthera pardus (leopard).
KEGG pathway ppad04961
Class: Organismal Systems > Excretory system
